Tetrahydrofolate interconversion in Corynebacterium vitaeruminis DSM 20294

Class: One-carbon metabolism. Proteins placed by automatic annotation (unreviewed entries).

Member: glycine hydroxymethyltransferase (EC 2.1.2.1). Genes: glyA (B843_05000, W5Y0F1)
  (6R)-5,10-methylene-5,6,7,8-tetrahydrofolate + glycine + H2O = (6S)-5,6,7,8-tetrahydrofolate + L-serine [RHEA:15481]
Member: methylenetetrahydrofolate reductase (NADH) (EC 1.5.1.54); methylenetetrahydrofolate reductase [NAD(P)H] (EC 1.5.1.20). Genes: B843_09025 (W5Y2T4)
  (6S)-5-methyl-5,6,7,8-tetrahydrofolate + NAD(+) = (6R)-5,10-methylene-5,6,7,8-tetrahydrofolate + NADH + H(+) [RHEA:19821]
Member: formate--tetrahydrofolate ligase (EC 6.3.4.3). Genes: fhs (B843_07075, W5Y1N1)
  (6S)-5,6,7,8-tetrahydrofolate + formate + ATP = (6R)-10-formyltetrahydrofolate + ADP + phosphate [RHEA:20221]
Member: methylenetetrahydrofolate dehydrogenase (NADP(+)) (EC 1.5.1.5); methenyltetrahydrofolate cyclohydrolase (EC 3.5.4.9). Genes: folD (B843_02780, W5XYE3)
  (6R)-5,10-methylene-5,6,7,8-tetrahydrofolate + NADP(+) = (6R)-5,10-methenyltetrahydrofolate + NADPH [RHEA:22812]
  (6R)-5,10-methenyltetrahydrofolate + H2O = (6R)-10-formyltetrahydrofolate + H(+) [RHEA:23700]
